A KEGG organism pathway
Organism: Morococcus cerebrosus (Prokaryotes > Bacteria > Betaproteobacteria > Morococcus)
Derived from the reference map by orthology, which does not show that the pathway is active here.

[Reaction sequence 1 (genes listed for only part of it)]
1) D-Glyceraldehyde 3-phosphate + Pyruvate <=> 1-Deoxy-D-xylulose 5-phosphate. Pyruvate + D-Glyceraldehyde 3-phosphate <=> 1-Deoxy-D-xylulose 5-phosphate + CO2 (R05636, EC 2.2.1.7). Catalysed by 1-deoxy-D-xylulose-5-phosphate synthase: dxs (MON37_08805).
2) 1-Deoxy-D-xylulose 5-phosphate => 2-C-Methyl-D-erythritol 4-phosphate. 2-C-Methyl-D-erythritol 4-phosphate + NADP+ <=> 1-Deoxy-D-xylulose 5-phosphate + NADPH + H+ (R05688, EC 1.1.1.267). Catalysed by 1-deoxy-D-xylulose-5-phosphate reductoisomerase: ispC (MON37_11040).
3) 2-C-Methyl-D-erythritol 4-phosphate => 4-(Cytidine 5'-diphospho)-2-C-methyl-D-erythritol. 2-C-Methyl-D-erythritol 4-phosphate + CTP <=> 4-(Cytidine 5'-diphospho)-2-C-methyl-D-erythritol + Diphosphate (R05633, EC 2.7.7.60). Catalysed by 2-C-methyl-D-erythritol 4-phosphate cytidylyltransferase: ispD (MON37_06065).
4) 4-(Cytidine 5'-diphospho)-2-C-methyl-D-erythritol => 2-Phospho-4-(cytidine 5'-diphospho)-2-C-methyl-D-erythritol. 4-(Cytidine 5'-diphospho)-2-C-methyl-D-erythritol + ATP <=> 2-Phospho-4-(cytidine 5'-diphospho)-2-C-methyl-D-erythritol + ADP (R05634, EC 2.7.1.148). Catalysed by 4-diphosphocytidyl-2-C-methyl-D-erythritol kinase: ispE (MON37_07640).
5) 2-Phospho-4-(cytidine 5'-diphospho)-2-C-methyl-D-erythritol => 2-C-Methyl-D-erythritol 2,4-cyclodiphosphate. 2-Phospho-4-(cytidine 5'-diphospho)-2-C-methyl-D-erythritol <=> 2-C-Methyl-D-erythritol 2,4-cyclodiphosphate + CMP (R05637, EC 4.6.1.12). Catalysed by 2-C-methyl-D-erythritol 2,4-cyclodiphosphate synthase: ispF (MON37_05860).
6) 2-C-Methyl-D-erythritol 2,4-cyclodiphosphate => 1-Hydroxy-2-methyl-2-butenyl 4-diphosphate. 2-C-Methyl-D-erythritol 2,4-cyclodiphosphate + 2 Reduced ferredoxin <=> 1-Hydroxy-2-methyl-2-butenyl 4-diphosphate + H2O + 2 Oxidized ferredoxin (R08689, EC 1.17.7.1). Catalysed by (E)-4-hydroxy-3-methylbut-2-enyl-diphosphate synthase: ispG (MON37_03605). Alternatively: 1-Hydroxy-2-methyl-2-butenyl 4-diphosphate + H2O + Oxidized flavodoxin <=> 2-C-Methyl-D-erythritol 2,4-cyclodiphosphate + Reduced flavodoxin (R10859, EC 1.17.7.3). Catalysed by (E)-4-hydroxy-3-methylbut-2-enyl-diphosphate synthase: ispG.
7) 1-Hydroxy-2-methyl-2-butenyl 4-diphosphate => Isopentenyl diphosphate. 1-Hydroxy-2-methyl-2-butenyl 4-diphosphate + 2 Reduced ferredoxin + 2 H+ <=> Isopentenyl diphosphate + 2 Oxidized ferredoxin + H2O (R05884, EC 1.17.7.4). Catalysed by 4-hydroxy-3-methylbut-2-en-1-yl diphosphate reductase: ispH (MON37_09000).
8) Isopentenyl diphosphate <=> Dimethylallyl diphosphate. Reaction R01123. No gene is listed for this step.

[Reaction sequence 2 (genes listed for only part of it)]
1) Dimethylallyl diphosphate + Isopentenyl diphosphate => Geranyl diphosphate. Dimethylallyl diphosphate + Isopentenyl diphosphate <=> Diphosphate + Geranyl diphosphate (R01658, EC 2.5.1.1). Catalysed by farnesyl diphosphate synthase: MON37_11915.
2) Geranyl diphosphate + Isopentenyl diphosphate => trans,trans-Farnesyl diphosphate. Geranyl diphosphate + Isopentenyl diphosphate <=> Diphosphate + trans,trans-Farnesyl diphosphate (R02003, EC 2.5.1.10). Catalysed by farnesyl diphosphate synthase: MON37_11915.
3) trans,trans-Farnesyl diphosphate + Isopentenyl diphosphate => Geranylgeranyl diphosphate. Reaction R02061. No gene is listed for this step.

[Further reactions]
  trans-Anhydromevalonate 5-phosphate => Isopentenyl phosphate. trans-Anhydromevalonate 5-phosphate <=> Isopentenyl phosphate + CO2 (R12895, EC 4.1.1.126). Catalysed by flavin prenyltransferase: MON37_02075.
  1-Hydroxy-2-methyl-2-butenyl 4-diphosphate => Dimethylallyl diphosphate. Dimethylallyl diphosphate + 2 Oxidized ferredoxin + H2O <=> 1-Hydroxy-2-methyl-2-butenyl 4-diphosphate + 2 Reduced ferredoxin + 2 H+ (R08210, EC 1.17.7.4). Catalysed by 4-hydroxy-3-methylbut-2-en-1-yl diphosphate reductase: ispH.
  trans,trans-Farnesyl diphosphate => di-trans,poly-cis-Undecaprenyl diphosphate. trans,trans-Farnesyl diphosphate + 8 Isopentenyl diphosphate <=> di-trans,poly-cis-Undecaprenyl diphosphate + 8 Diphosphate (R06447, EC 2.5.1.31). Catalysed by undecaprenyl diphosphate synthase: MON37_11050.
  trans,trans-Farnesyl diphosphate => all-trans-Octaprenyl diphosphate. trans,trans-Farnesyl diphosphate + 5 Isopentenyl diphosphate <=> all-trans-Octaprenyl diphosphate + 5 Diphosphate (R09248, EC 2.5.1.90). Catalysed by octaprenyl-diphosphate synthase: MON37_01340.

[Compounds on the reference map, across all species]
Pyruvate; Acetyl-CoA; D-Glyceraldehyde 3-phosphate; Isopentenyl diphosphate; Dimethylallyl diphosphate; Acetoacetyl-CoA; Geranyl diphosphate; Geranylgeranyl diphosphate; (S)-3-Hydroxy-3-methylglutaryl-CoA; (R)-Mevalonate; trans,trans-Farnesyl diphosphate; (R)-5-Phosphomevalonate; (2E,6E)-Farnesol; (R)-5-Diphosphomevalonate; all-trans-Hexaprenyl diphosphate; cis-1,4-Polyisoprene; 2-trans,6-trans-Farnesal; all-trans-Nonaprenyl diphosphate; all-trans-Octaprenyl diphosphate; all-trans-Heptaprenyl diphosphate; Protein C-terminal S-farnesyl-L-cysteine; di-trans,poly-cis-Undecaprenyl diphosphate; Protein C-terminal S-farnesyl-L-cysteine methyl ester; Phytyl diphosphate; ditrans,polycis-Polyprenyl diphosphate; Polyprenol; 2-C-Methyl-D-erythritol 4-phosphate; 4-(Cytidine 5'-diphospho)-2-C-methyl-D-erythritol; 2-Phospho-4-(cytidine 5'-diphospho)-2-C-methyl-D-erythritol; 1-Deoxy-D-xylulose 5-phosphate; 2-C-Methyl-D-erythritol 2,4-cyclodiphosphate; 1-Hydroxy-2-methyl-2-butenyl 4-diphosphate; Isoprene; 2-cis,6-trans-Farnesyl diphosphate; all-trans-Decaprenyl diphosphate; trans,octacis-Decaprenyl diphosphate; Farnesylcysteine; 2-cis,6-cis-Farnesyl diphosphate; tritrans,heptacis-Undecaprenyl diphosphate; trans,polycis-Polyprenyl diphosphate; S-Farnesyl protein; trans,trans-Farnesyl phosphate; Isopentenyl phosphate; (R)-Mevalonate 3-phosphate; (R)-Mevalonate 3,5-bisphosphate; trans-Anhydromevalonate 5-phosphate

Name of this pathway: Terpenoid backbone biosynthesis - Morococcus cerebrosus
KEGG pathway mcer00900
Class: Metabolism > Metabolism of terpenoids and polyketides

Terpenoids, also known as isoprenoids, are a large class of natural products consisting of isoprene (C5) units. There are two biosynthetic pathways, the mevalonate pathway and the non-mevalonate pathway or the MEP/DOXP pathway, for the terpenoid building blocks: isopentenyl diphosphate (IPP) and dimethylallyl diphosphate (DMAPP). The action of prenyltransferases then generates higher-order building blocks: geranyl diphosphate (GPP), farsenyl diphosphate (FPP), and geranylgeranyl diphosphate (GGPP), which are the precursors of monoterpenoids (C10), sesquiterpenoids (C15), and diterpenoids (C20), respectively. Condensation of these building blocks gives rise to the precursors of sterols (C30) and carotenoids (C40). The MEP/DOXP pathway is absent in higher animals and fungi, but in green plants the MEP/DOXP and mevalonate pathways co-exist in separate cellular compartments. The MEP/DOXP pathway, operating in the plastids, is responsible for the formation of essential oil monoterpenes and linalyl acetate, some sesquiterpenes, diterpenes, and carotenoids and phytol. The mevalonate pathway, operating in the cytosol, gives rise to triterpenes, sterols, and most sesquiterpenes.

[Related pathways]
  Glycolysis / Gluconeogenesis; Ubiquinone and other terpenoid-quinone biosynthesis; Cysteine and methionine metabolism; Carotenoid biosynthesis
